EMBL GEMs Prochlorococcus marinus str AS9601: Transport, extracellular
Organism: Prochlorococcus marinus str AS9601
19 reactions and 2 genes.
The model file names no subsystems; reactions are grouped by the subsystem or pathway that their identifiers have in BiGG, VMH, KEGG or MetaCyc, so a group may be only a fragment of its pathway.

reaction | equation | compartment | EC | gene rule | PMID
ACALDt: Acetaldehyde reversible transport | Acetaldehyde [extracellular space] ⇌ Acetaldehyde [cytosol] | several | - | none (spontaneous) | -
ACt2r: Acetate reversible transport via proton symport | Acetate [extracellular space] + H+ [extracellular space] ⇌ Acetate [cytosol] + H+ [cytosol] | several | - | - | -
ARGt2r: L arganine reversible transport via proton symport | L-Arginine [extracellular space] + H+ [extracellular space] → L-Arginine [cytosol] + H+ [cytosol] | several | - | - | -
BZt: Benzoate transport (diffusion) | Benzoate [extracellular space] ⇌ Benzoate [cytosol] | several | - | none (spontaneous) | -
CADVt: Lysine/Cadaverine antiporter | 1,5-Diaminopentane [cytosol] + H+ [extracellular space] + L-Lysine [extracellular space] → H+ [cytosol] + L-Lysine [cytosol] + 1,5-Diaminopentane [extracellular space] | several | - | - | -
CO2t: CO2 transporter via diffusion | CO2 [extracellular space] ⇌ CO2 [cytosol] | several | - | none (spontaneous) | -
DAPabc: M-diaminopimelic acid ABC transport | ATP [cytosol] + H2O [cytosol] + Meso-2,6-Diaminoheptanedioate [extracellular space] → Meso-2,6-Diaminoheptanedioate [cytosol] + ADP [cytosol] + H+ [cytosol] + Phosphate [cytosol] | several | - | - | -
D_LACt2: D lactate transport via proton symport | H+ [extracellular space] + D-Lactate [extracellular space] ⇌ H+ [cytosol] + D-Lactate [cytosol] | several | - | - | -
DRIBabc: Deoxyribose transport via ABC system | ATP [cytosol] + H2O [cytosol] + Deoxyribose [extracellular space] → ADP [cytosol] + H+ [cytosol] + Phosphate [cytosol] + Deoxyribose [cytosol] | several | - | - | -
GLYCLTt2r: Glycolate transport via proton symport, reversible | Glycolate [extracellular space] + H+ [extracellular space] ⇌ Glycolate [cytosol] + H+ [cytosol] | several | - | - | -
GUAt: Guanine transport | Guanine [extracellular space] ⇌ Guanine [cytosol] | several | - | - | -
H2Ot: H2O transport via diffusion | H2O [extracellular space] ⇌ H2O [cytosol] | several | - | none (spontaneous) | -
H2St | Hydrogen sulfide [extracellular space] ⇌ Hydrogen sulfide [cytosol] | several | - | none (spontaneous) | -
Kt2r: Potassium reversible transport  via proton symport | H+ [extracellular space] + Potassium [extracellular space] → H+ [cytosol] + Potassium [cytosol] | several | - | WP_011818221.1 | -
L_LACt2r: L lactate reversible transport via proton symport | H+ [extracellular space] + L-Lactate [extracellular space] ⇌ H+ [cytosol] + L-Lactate [cytosol] | several | - | - | -
NH4t: Ammonia reversible transport | Ammonium [extracellular space] ⇌ Ammonium [cytosol] | several | - | none (spontaneous) | -
O2t: O2 transport  diffusion | O2 [extracellular space] ⇌ O2 [cytosol] | several | - | none (spontaneous) | -
PYDXNtr: Pyridoxine transport via diffusion | Pyridoxine [extracellular space] ⇌ Pyridoxine [cytosol] | several | - | - | -
SPMDt3: Spermidine transport out via proton antiport | Spermidine [cytosol] + H+ [extracellular space] → H+ [cytosol] + Spermidine [extracellular space] | several | - | WP_011819306.1 | -